MapMan bin: Cell wall organisation > hemicellulose > heteromannan > biosynthesis > galactoglucomannan galactosyltransferase (MUCI10)
Species: Zoysia japonica ssp. nagirizaki
Database: MapMan bin assignment (PLAZA 5.0)
Identifier: 21.2.3.1.3
Parent bin: Cell wall organisation > hemicellulose > heteromannan > biosynthesis

Genes assigned to this bin (4):
Zjn_sc00007.1.g06380.1.am.mk, Zjn_sc00094.1.g00800.1.am.mk, Zjn_sc00094.1.g00760.1.sm.mk, Zjn_sc00094.1.g00750.1.am.mk
